Methanogenesis from trimethylamine in Methanolobus profundi

Class: One-carbon metabolism. Proteins placed by automatic annotation (unreviewed entries).

Member: [trimethylamine--corrinoid protein] Co-methyltransferase (EC 2.1.1.250). Genes: SAMN04488696_2155 (A0A1I4T343)
  Co(I)-[trimethylamine-specific corrinoid protein] + trimethylamine + H(+) = methyl-Co(III)-[trimethylamine-specific corrinoid protein] + dimethylamine [RHEA:39287]
